EMBL GEMs Desulfotomaculum arcticum DSM 17038: Pentose phosphate pathway
Organism: Desulfotomaculum arcticum DSM 17038
13 reactions and 10 genes.
The model file names no subsystems; reactions are grouped by the subsystem or pathway that their identifiers have in BiGG, VMH, KEGG or MetaCyc, so a group may be only a fragment of its pathway.

1. Sedoheptulose 1,7-bisphosphate D-glyceraldehyde-3-phosphate-lyase, EC 4.1.2.13
   Sedoheptulose 1,7-bisphosphate ⇌ Dihydroxyacetone phosphate + D-Erythrose 4-phosphate  (cytosol)
   Genes: WP_092472160.1

2. Transaldolase, EC 2.2.1.2
   Glyceraldehyde 3-phosphate + Sedoheptulose 7-phosphate ⇌ D-Erythrose 4-phosphate + D-Fructose 6-phosphate  (cytosol)
   Genes: WP_092472304.1

3. Transketolase, EC 2.2.1.1
   D-Erythrose 4-phosphate + D-Xylulose 5-phosphate ⇌ D-Fructose 6-phosphate + Glyceraldehyde 3-phosphate  (cytosol)
   Genes: WP_092471370.1 and WP_092471371.1

4. Transketolase, EC 2.2.1.1
   Alpha-D-Ribose 5-phosphate + D-Xylulose 5-phosphate ⇌ Glyceraldehyde 3-phosphate + Sedoheptulose 7-phosphate  (cytosol)
   Genes: WP_092471370.1 and WP_092471371.1

5. Glucose 6-phosphate dehydrogenase, EC 1.1.1.49
   D-Glucose 6-phosphate + NADP+ ⇌ 6-phospho-D-glucono-1,5-lactone + H+ + NADPH  (cytosol)
   Genes: WP_092474458.1

6. 6-phosphogluconolactonase, EC 3.1.1.31
   6-phospho-D-glucono-1,5-lactone + H2O → 6-Phospho-D-gluconate + H+  (cytosol)

7. 6-phosphogluconate dehydratase, EC 4.2.1.12
   6-Phospho-D-gluconate → 2-Dehydro-3-deoxy-D-gluconate 6-phosphate + H2O  (cytosol)
   Genes: WP_092471684.1

8. 2-dehydro-3-deoxy-phosphogluconate aldolase, EC 4.1.2.55
   2-Dehydro-3-deoxy-D-gluconate 6-phosphate → Glyceraldehyde 3-phosphate + Pyruvate  (cytosol)
   Genes: WP_092474424.1

9. Phosphogluconate dehydrogenase, EC 1.1.1.44
   6-Phospho-D-gluconate + NADP+ → CO2 + NADPH + D-Ribulose 5-phosphate  (cytosol)
   Genes: WP_092474459.1

10. Ribulose 5-phosphate 3-epimerase, EC 5.1.3.1
   D-Ribulose 5-phosphate ⇌ D-Xylulose 5-phosphate  (cytosol)
   Genes: WP_092470141.1

11. Ribose-5-phosphate isomerase, EC 5.3.1.6
   Alpha-D-Ribose 5-phosphate ⇌ D-Ribulose 5-phosphate  (cytosol)
   Genes: WP_092472144.1

12. Glucose 6 phosphate isomerase, EC 5.3.1.9
   D-Glucose 6-phosphate ⇌ Beta D glucose 6 phosphate  (cytosol)

13. Beta-D-Glucose-6-phosphate NADP+ 1-oxoreductase, EC 1.1.1.49
   NADP+ + Beta D glucose 6 phosphate → 6-phospho-D-glucono-1,5-lactone + H+ + NADPH  (cytosol)
   Genes: WP_092474458.1

Genes: WP_092474424.1, WP_092471684.1, WP_092472160.1, WP_092474458.1, WP_092474459.1, WP_092470141.1, WP_092472144.1, WP_092472304.1, WP_092471370.1, WP_092471371.1